A KEGG organism pathway
Organism: Prunus mume (Japanese apricot) (Eukaryotes > Plants > Eudicots > Rose family)
Genes are placed on KEGG's reference pathway by orthology. The organism may not use every step.

[Reaction sequence 1]
1) CO2 + D-Ribulose 1,5-bisphosphate => 3-Phospho-D-glycerate. D-Ribulose 1,5-bisphosphate + CO2 + H2O <=> 2 3-Phospho-D-glycerate (R00024, EC 4.1.1.39). Catalysed by ribulose-bisphosphate carboxylase large chain: 103343922, rbcL (18668039); ribulose-bisphosphate carboxylase small chain: 103323550, 103341485, 103342654.
2) 3-Phospho-D-glycerate => 3-Phospho-D-glyceroyl phosphate. ATP + 3-Phospho-D-glycerate <=> ADP + 3-Phospho-D-glyceroyl phosphate (R01512, EC 2.7.2.3). Catalysed by phosphoglycerate kinase: 103325725, 103325726, 103342166.
3) 3-Phospho-D-glyceroyl phosphate => D-Glyceraldehyde 3-phosphate. D-Glyceraldehyde 3-phosphate + Orthophosphate + NAD+ <=> 3-Phospho-D-glyceroyl phosphate + NADH + H+ (R01061, EC 1.2.1.12). Catalysed by glyceraldehyde 3-phosphate dehydrogenase (phosphorylating): 103321966, 103325740, 103338023. Alternatively: D-Glyceraldehyde 3-phosphate + Orthophosphate + NADP+ <=> 3-Phospho-D-glyceroyl phosphate + NADPH + H+ (R01063, EC 1.2.1.13). Catalysed by glyceraldehyde-3-phosphate dehydrogenase (NADP+) (phosphorylating): 103330412, GAPB (103336651).
4) D-Glyceraldehyde 3-phosphate <=> Glycerone phosphate (R01015, EC 5.3.1.1). Catalysed by triosephosphate isomerase (TIM): 103323408, 103324118, TPI (103332656), TIM (103334988).
5) D-Glyceraldehyde 3-phosphate + Glycerone phosphate => D-Fructose 1,6-bisphosphate. D-Fructose 1,6-bisphosphate <=> Glycerone phosphate + D-Glyceraldehyde 3-phosphate (R01068, EC 4.1.2.13). Catalysed by fructose-bisphosphate aldolase, class I: 103319123, FBA2 (103335607), 103339727, 103339728, 103340180, PDE345 (103341545).
6) D-Fructose 1,6-bisphosphate => D-Fructose 6-phosphate. D-Fructose 1,6-bisphosphate + H2O <=> D-Fructose 6-phosphate + Orthophosphate (R00762, EC 3.1.3.11). Catalysed by fructose-1,6-bisphosphatase I: 103319231, 103335874, FBP (103336324), HCEF1 (103338455).
7) D-Fructose 6-phosphate + D-Glyceraldehyde 3-phosphate <=> D-Erythrose 4-phosphate + D-Xylulose 5-phosphate (R01067, EC 2.2.1.1). Catalysed by transketolase: 103331769.
8) D-Erythrose 4-phosphate + Glycerone phosphate => Sedoheptulose 1,7-bisphosphate. Sedoheptulose 1,7-bisphosphate <=> Glycerone phosphate + D-Erythrose 4-phosphate (R01829, EC 4.1.2.13). Catalysed by fructose-bisphosphate aldolase, class I: 103319123, FBA2, 103339727, 103339728, 103340180, PDE345.
9) From the product of step 7: D-Erythrose 4-phosphate + D-Fructose 6-phosphate => Sedoheptulose 7-phosphate + D-Glyceraldehyde 3-phosphate. Sedoheptulose 7-phosphate + D-Glyceraldehyde 3-phosphate <=> D-Erythrose 4-phosphate + D-Fructose 6-phosphate (R08575, EC 2.2.1.2). Catalysed by transaldolase: TRA2 (103322152), 103337230.
10) From the product of step 8: Sedoheptulose 1,7-bisphosphate => Sedoheptulose 7-phosphate. Sedoheptulose 1,7-bisphosphate + H2O <=> Sedoheptulose 7-phosphate + Orthophosphate (R01845, EC 3.1.3.37). Catalysed by sedoheptulose-bisphosphatase: 103325708, SBPASE (103333033).
11) Sedoheptulose 7-phosphate + D-Glyceraldehyde 3-phosphate <=> D-Ribose 5-phosphate + D-Xylulose 5-phosphate (R01641, EC 2.2.1.1). Catalysed by transketolase: 103331769.
12) D-Ribose 5-phosphate <=> D-Ribulose 5-phosphate (R01056, EC 5.3.1.6). Catalysed by ribose 5-phosphate isomerase A: EMB3119 (103318623), 103325324, RPI2 (103341565).
13) From the product of step 11: D-Xylulose 5-phosphate => D-Ribulose 5-phosphate. D-Ribulose 5-phosphate <=> D-Xylulose 5-phosphate (R01529, EC 5.1.3.1). Catalysed by ribulose-phosphate 3-epimerase: 103330356, RPE (103338481).
14) D-Ribulose 5-phosphate => D-Ribulose 1,5-bisphosphate. ATP + D-Ribulose 5-phosphate <=> ADP + D-Ribulose 1,5-bisphosphate (R01523, EC 2.7.1.19). Catalysed by phosphoribulokinase: PRK (103336806).

[Reaction sequence 2]
1) Phosphoenolpyruvate => Oxaloacetate. Orthophosphate + Oxaloacetate <=> H2O + Phosphoenolpyruvate + CO2 (R00345, EC 4.1.1.31). Catalysed by phosphoenolpyruvate carboxylase: 103326102, 103328478, PPC4 (103341411).
2) Oxaloacetate <=> L-Aspartate. L-Aspartate + 2-Oxoglutarate <=> Oxaloacetate + L-Glutamate (R00355, EC 2.6.1.1). Catalysed by aspartate aminotransferase, cytoplasmic: ASP3 (103320184), 103320186; aspartate aminotransferase, mitochondrial: ASP1 (103328323).
3) L-Aspartate <=> Oxaloacetate. Reaction R00355 (ASP3, 103320186, ASP1), as in step 2 of reaction sequence 2.
4) Oxaloacetate => (S)-Malate. (S)-Malate + NAD+ <=> Oxaloacetate + NADH + H+ (R00342, EC 1.1.1.37). Catalysed by malate dehydrogenase: C-NAD-MDH1 (103324094), 103325583; malate dehydrogenase: 103324868, MMDH1 (103326072), 103334965, PMDH1 (103335687), MDH (103338505).
5) (S)-Malate => Pyruvate. (S)-Malate + NAD+ <=> Pyruvate + CO2 + NADH + H+ (R00214, EC 1.1.1.39). Catalysed by malate dehydrogenase (decarboxylating): NAD-ME1 (103331446), NAD-ME2 (103331878).
6) Pyruvate <=> L-Alanine. L-Alanine + 2-Oxoglutarate <=> Pyruvate + L-Glutamate (R00258, EC 2.6.1.2). Catalysed by alanine transaminase: ALAAT2 (103327553); glutamate--glyoxylate aminotransferase: AOAT2 (103321858).
7) L-Alanine <=> Pyruvate. Reaction R00258 (ALAAT2, AOAT2), as in step 6 of reaction sequence 2.
8) Pyruvate => Phosphoenolpyruvate. ATP + Pyruvate + Orthophosphate <=> AMP + Phosphoenolpyruvate + Diphosphate (R00206, EC 2.7.9.1). Catalysed by pyruvate, orthophosphate dikinase: PPDK (103322886).

[Reaction sequence 3]
1) Phosphoenolpyruvate => Oxaloacetate. Reaction R00345 (103326102, 103328478, PPC4), as in step 1 of reaction sequence 2.
2) Oxaloacetate => (S)-Malate. (S)-Malate + NADP+ <=> Oxaloacetate + NADPH + H+ (R00343, EC 1.1.1.82). Catalysed by malate dehydrogenase (NADP+): 103331480.
3) (S)-Malate <=> Pyruvate + CO2. (S)-Malate + NADP+ <=> Pyruvate + CO2 + NADPH + H+ (R00216, EC 1.1.1.40). Catalysed by malate dehydrogenase (oxaloacetate-decarboxylating)(NADP+): 103320247, NADP-ME4 (103327837), NADP-ME1 (103340826).
4) Pyruvate => Phosphoenolpyruvate. Reaction R00206 (PPDK), as in step 8 of reaction sequence 2.

[Further reactions]
* Oxaloacetate => Phosphoenolpyruvate. ATP + Oxaloacetate <=> ADP + Phosphoenolpyruvate + CO2 (R00341, EC 4.1.1.49). Catalysed by phosphoenolpyruvate carboxykinase (ATP): 103319416, 103335532, 103335542.

[Compounds on the reference map, across all species]
H2O; CO2; Pyruvate; Oxaloacetate; L-Alanine; L-Aspartate; Phosphoenolpyruvate; D-Fructose 6-phosphate; Glycerone phosphate; D-Ribose 5-phosphate; D-Glyceraldehyde 3-phosphate; (S)-Malate; 3-Phospho-D-glycerate; D-Ribulose 5-phosphate; D-Xylulose 5-phosphate; 3-Phospho-D-glyceroyl phosphate; D-Erythrose 4-phosphate; D-Fructose 1,6-bisphosphate; Sedoheptulose 1,7-bisphosphate; D-Ribulose 1,5-bisphosphate; Sedoheptulose 7-phosphate

The pathway described above: Carbon fixation in photosynthetic organisms - Prunus mume (Japanese apricot)
KEGG pathway pmum00710
Class: Metabolism > Energy metabolism

[Modules complete in this genome]
* C4-dicarboxylic acid cycle, phosphoenolpyruvate carboxykinase type (M00170)
* C4-dicarboxylic acid cycle, NAD - malic enzyme type (M00171)
* C4-dicarboxylic acid cycle, NADP - malic enzyme type (M00172)
* CAM (Crassulacean acid metabolism), dark (M00168)
* Reductive pentose phosphate cycle (Calvin cycle) (M00165)
* CAM (Crassulacean acid metabolism), light (M00169)

[Related pathways]
* Glycolysis / Gluconeogenesis; Phenylalanine, tyrosine and tryptophan biosynthesis; Glyoxylate and dicarboxylate metabolism
